Selenocysteinyl-tRNA(Sec) biosynthesis in Haloterrigena alkaliphila

Class: Aminoacyl-tRNA biosynthesis. Proteins placed by automatic annotation (unreviewed entries).

Sub-pathway: L-seryl-tRNA(Sec) from L-serine and tRNA(Sec)
Step 1 of 1: serine--tRNA ligase (EC 6.1.1.11). Genes: serS (J0X25_08370, A0A8A2VK13)
  tRNA(Ser) + L-serine + ATP = L-seryl-tRNA(Ser) + AMP + diphosphate + H(+) [RHEA:12292]
  tRNA(Sec) + L-serine + ATP = L-seryl-tRNA(Sec) + AMP + diphosphate + H(+) [RHEA:42580]
